Protein modification > glycosylation > N-linked glycosylation > DPMS dolichol-phosphate-mannose synthase complex > catalytic component DPMS1
Zea mays, MapMan bin assignment (MapMan store resource 537)

Identifier: 18.1.1.2.1
Parent bin: Protein modification > glycosylation > N-linked glycosylation > DPMS dolichol-phosphate-mannose synthase complex

Genes assigned to this bin (1):
- LOC100272978 (uncharacterized LOC100272978)
